Chlorocyclohexane and chlorobenzene degradation - Luteolibacter sp. LG18
KEGG pathway lui00361
Organism: Luteolibacter sp. LG18 (Prokaryotes > Bacteria > Verrucomicrobiota > Luteolibacter)
Genes are placed on KEGG's reference pathway by orthology. The organism may not use every step.
Class: Metabolism > Xenobiotics biodegradation and metabolism

## Reactions
  2,5-Dichloro-carboxymethylenebut-2-en-4-olide => 2,5-Dichloro-4-oxohex-2-enedioate. 2,5-Dichloro-carboxymethylenebut-2-en-4-olide + H2O <=> 2,5-Dichloro-4-oxohex-2-enedioate (R06835, EC 3.1.1.45). Catalysed by carboxymethylenebutenolidase: llg_40910.
  cis-2-Chloro-4-carboxymethylenebut-2-en-1,4-olide => 2-Chloromaleylacetate. cis-2-Chloro-4-carboxymethylenebut-2-en-1,4-olide + H2O <=> 2-Chloromaleylacetate (R05511, EC 3.1.1.45). Catalysed by carboxymethylenebutenolidase: llg_40910.
  trans-4-Carboxymethylenebut-2-en-4-olide => 2-Maleylacetate. trans-4-Carboxymethylenebut-2-en-4-olide + H2O <=> 2-Maleylacetate (R06838, EC 3.1.1.45). Catalysed by carboxymethylenebutenolidase: llg_40910.
  cis-4-Carboxymethylenebut-2-en-4-olide => 2-Maleylacetate. cis-4-Carboxymethylenebut-2-en-4-olide + H2O <=> 2-Maleylacetate (R03893, EC 3.1.1.45). Catalysed by carboxymethylenebutenolidase: llg_40910.
  Protoanemonin => cis-Acetylacrylate. Protoanemonin + H2O <=> cis-Acetylacrylate (R05510, EC 3.1.1.45). Catalysed by carboxymethylenebutenolidase: llg_40910.
  2,3,5-Trichlorodienelactone => 2,3,5-Trichloromaleylacetate. 2,3,5-Trichlorodienelactone + H2O <=> 2,3,5-Trichloromaleylacetate (R09136, EC 3.1.1.45). Catalysed by carboxymethylenebutenolidase: llg_40910.
